# Photosynthesis > photophosphorylation > photosystem II > assembly and maintenance > HCF173 protein

Organism: Arabidopsis thaliana
Source: MapMan bin assignment (Mercator4 X4, Ensembl Plants 39)

Genes assigned to this bin (1):
- HCF173 (high chlorophyll fluorescence phenotype 173)

Identifier: 1.1.1.3.8
Parent bin: Photosynthesis > photophosphorylation > photosystem II > assembly and maintenance
